Gut microbiome atlas model msp_0721: Glyoxylate and dicarboxylate metabolism
Organism: unclassified Bacteroides (metagenomic species pangenome msp_0721)
11 reactions.
The model file names no subsystems; reactions are grouped by the subsystem or pathway that their identifiers have in BiGG, VMH, KEGG or MetaCyc, so a group may be only a fragment of its pathway.

1. hydrogen-peroxide:hydrogen-peroxide oxidoreductase, EC 1.11.1.6
   2 H2O2 => 2 H2O + O2  (cytosol)

2. 4-Hydroxy-2-oxoglutarate glyoxylate-lyase, EC 4.1.3.16, 4.1.1.3, 4.1.2.14
   4-Hydroxy-2-oxoglutarate => Pyruvate + Glyoxalate  (cytosol)

3. Glycolate:NAD+ oxidoreductase, EC 1.1.1.26, 1.1.1.29
   NADH + Glyoxalate + H+ => NAD + Glycolate  (cytosol)

4. (S)-2-Hydroxy-acid:oxygen 2-oxidoreductase, EC 1.1.3.15
   O2 + Glycolate => H2O2 + Glyoxalate  (cytosol)

5. 10-Formyltetrahydrofolate amidohydrolase, EC 3.5.1.10
   H2O + 10-Formyltetrahydrofolate => Formate + H+ + Tetrahydrofolate  (cytosol)

6. glycine synthase, EC 2.1.2.10
   NAD + Glycine + Tetrahydrofolate <=> NADH + CO2 + NH3 + 5-10-Methylenetetrahydrofolate  (cytosol)

7. 2-Phosphoglycolate phosphohydrolase, EC 3.1.3.18
   H2O + 2-Phosphoglycolate => Phosphate + H+ + Glycolate  (cytosol)

8. Glycol:NAD+ oxidoreductase, EC 1.1.1.77
   NAD + 1,2-Ethanediol <=> NADH + H+ + Glycolaldehyde  (cytosol)

9. glycolaldehyde:NAD+ oxidoreductase, EC 1.2.1.21
   H2O + NAD + Glycolaldehyde => NADH + 2 H+ + Glycolate  (cytosol)

10. (R)-3-Hydroxybutanoyl-CoA:NADP+ oxidoreductase, EC 1.1.1.36
   NADPH + H+ + Acetoacetyl-CoA => NADP + (R)-3-Hydroxybutanoyl-CoA  (cytosol)

11. L-Glutamate:ferredoxin oxidoreductase (transaminating), EC 1.4.7.1
   2-Oxoglutarate + L-Glutamine + 2 H+ + 2 Reducedferredoxin => 2 L-Glutamate + 2 Oxidizedferredoxin  (cytosol)